Organism: Cordyceps javanica. Proteins placed by automatic annotation (unreviewed entries).

Other members. Genes: IF1G_07259 (A0A545UY24), IF1G_10671 (A0A545VKK1), IF1G_04708 (A0A545W0C0)

Pathway: L-arabinan degradation (glycan metabolism) in Cordyceps javanica.
